Nicotinate and nicotinamide metabolism - Akkermansia massiliensis
KEGG pathway amak00760
Organism: Akkermansia massiliensis (Prokaryotes > Bacteria > Verrucomicrobiota > Akkermansia)
Projected from a reference pathway through KEGG orthologs, so not all of it need apply to this organism.
Class: Metabolism > Metabolism of cofactors and vitamins

NAD biosynthesis, aspartate => quinolinate => NAD (module M00115, complete in this genome)
(1) L-Aspartate => Iminoaspartate. L-Aspartate + Oxygen <=> Iminoaspartate + Hydrogen peroxide (R00481, EC 1.4.3.16). Catalysed by L-aspartate oxidase: nadB (J5W79_04420).
(2) Iminoaspartate => Quinolinate. Quinolinate + 2 H2O + Orthophosphate <=> Iminoaspartate + Glycerone phosphate (R04292, EC 2.5.1.72). Catalysed by quinolinate synthase: nadA (J5W79_12635).
(3) Quinolinate => Nicotinate D-ribonucleotide. Nicotinate D-ribonucleotide + Diphosphate + CO2 <=> Quinolinate + 5-Phospho-alpha-D-ribose 1-diphosphate (R03348, EC 2.4.2.19). Catalysed by nicotinate-nucleotide pyrophosphorylase (carboxylating): nadC (J5W79_03465).
(4) Nicotinate D-ribonucleotide <=> Deamino-NAD+. ATP + Nicotinate D-ribonucleotide <=> Diphosphate + Deamino-NAD+ (R03005, EC 2.7.7.18). Catalysed by nicotinate-nucleotide adenylyltransferase: nadD (J5W79_02445).
(5) Deamino-NAD+ => NAD+. ATP + Deamino-NAD+ + L-Glutamine + H2O <=> AMP + Diphosphate + NAD+ + L-Glutamate (R00257, EC 6.3.5.1). Catalysed by NAD+ synthase (glutamine-hydrolysing): J5W79_01090, J5W79_07150.

Further reactions
  Deamino-NAD+ => Nicotinate D-ribonucleotide. Deamino-NAD+ + H2O <=> AMP + Nicotinate D-ribonucleotide (R03004, EC 3.6.1.9). Catalysed by nucleoside triphosphate diphosphatase: mazG (J5W79_07400).
  NAD+ => Nicotinamide D-ribonucleotide. NAD+ + H2O <=> AMP + Nicotinamide D-ribonucleotide (R00103, EC 3.6.1.9). Catalysed by nucleoside triphosphate diphosphatase: mazG.
  Nicotinamide D-ribonucleotide <=> NAD+. ATP + Nicotinamide D-ribonucleotide <=> Diphosphate + NAD+ (R00137, EC 2.7.7.18). Catalysed by nicotinate-nucleotide adenylyltransferase: nadD.
  NAD+ => NADP+. ATP + NAD+ <=> ADP + NADP+ (R00104, EC 2.7.1.23). Catalysed by NAD+ kinase: J5W79_05230.

Modules complete in this genome
  NAD biosynthesis, aspartate => quinolinate => NAD (M00115)
